AGORA2 Mycobacterium avium 104: Purine catabolism
Organism: Mycobacterium avium 104
12 reactions and 15 genes.
Reactions are grouped by the subsystem they have in other AGORA2 strains.

- 5-amino-1-(5-phospho-D-ribosyl)imidazole-4-carboxylate + H+ => 5-amino-1-(5-phospho-D-ribosyl)imidazole + CO2 in the cytoplasm. 5aizc decarboxylase (EC 4.1.1.21), encoded by (MAV_RS20370 and MAV_RS20365) or MAV_RS20370 or MAV_RS20365.
- 5-Hydroxyisourate + H2O <=> 5-Hydroxy-2-oxo-4-ureido-2,5-dihydro-1H-imidazole-5-carboxylate + H+ in the cytoplasm. 5-Hydroxyisourate amidohydrolase, encoded by MAV_RS16215 or WP_009977676.1.
- Adenosine + H2O + H+ => Inosine + Ammonium in the cytoplasm. Adenosine Deaminase (EC 3.5.4.4), encoded by WP_009978822.1 or MAV_RS20600.
- Inosine + phosphate <=> Hypoxanthine + alpha-D-Ribose 1-phosphate in the cytoplasm. Purine-Nucleoside Phosphorylase (Inosine) (EC 2.4.2.1, 2.4.2.15), encoded by MAV_RS20550 or WP_011725983.1 or WP_003877730.1.
- Deoxyinosine + phosphate <=> 2-Deoxy-D-ribose 1-phosphate + Hypoxanthine in the cytoplasm. Purine-Nucleoside Phosphorylase (Deoxyinosine) (EC 2.4.2.1, 2.4.2.4), encoded by MAV_RS20550 or WP_011725983.1.
- 2-deoxyadenosine + phosphate <=> 2-Deoxy-D-ribose 1-phosphate + Adenine in the cytoplasm. Purine-Nucleoside Phosphorylase (Deoxyadenosine) (EC 2.4.2.1), encoded by MAV_RS20550 or WP_011725983.1.
- Deoxyguanosine + phosphate <=> 2-Deoxy-D-ribose 1-phosphate + Guanine in the cytoplasm. Purine-Nucleoside Phosphorylase (Deoxyguanosine) (EC 2.4.2.1, 2.4.2.4), encoded by MAV_RS20550 or WP_011725983.1.
- Guanine + H2O + H+ => Ammonium + Xanthine in the cytoplasm. Guanine Deaminase (EC 3.5.4.3), encoded by MAV_RS03735 or WP_009978822.1 or MAV_RS20600.
- Diphosphate + Xanthosine 5-phosphate <=> 5-Phospho-alpha-D-ribose 1-diphosphate + Xanthine in the cytoplasm. Xanthine phosphoribosyltransferase, reversible (EC 2.4.2.22, 2.4.2.8), encoded by WP_009974350.1 or MAV_RS02560.
- Guanosine + phosphate <=> Guanine + alpha-D-Ribose 1-phosphate in the cytoplasm. Purine-Nucleoside Phosphorylase (Guanosine) (EC 2.4.2.1, 2.4.2.15), encoded by MAV_RS20550 or WP_011725983.1 or WP_003877730.1.
- Nebularine + phosphate <=> Purine + alpha-D-Ribose 1-phosphate in the cytoplasm. Purine nucleoside:orthophosphate ribosyltransferase, encoded by WP_011725983.1.
- Adenosine + H2O => Adenine + D-ribose in the cytoplasm. adenosine hydrolase (EC 3.2.2.8), encoded by MAV_RS20830 or WP_003874564.1 or MAV_RS20205.